Alpha-ribazole biosynthesis in Brucella ovis ATCC 25840

Class: Nucleoside biosynthesis. Proteins placed by automatic annotation (unreviewed entries).

Sub-pathway: alpha-ribazole from 5,6-dimethylbenzimidazole
Step 1 of 2: nicotinate-nucleotide--dimethylbenzimidazole phosphoribosyltransferase (EC 2.4.2.21). Genes: cobT-2 (BOV_0859, A0A0H3ANX7)
  5,6-dimethylbenzimidazole + nicotinate beta-D-ribonucleotide = alpha-ribazole 5'-phosphate + nicotinate + H(+) [RHEA:11196]
